Cell Envelope Biosynthesis in Streptomyces leeuwenhoekii C34 DSM 42122 NRRL B 24963
Subsystem of EMBL GEMs Streptomyces leeuwenhoekii C34 DSM 42122 NRRL B 24963, a genome-scale metabolic model of Streptomyces leeuwenhoekii C34 DSM 42122 NRRL B 24963. It holds 122 reactions and 62 genes.
The model file names no subsystems; reactions are grouped by the subsystem or pathway that their identifiers have in BiGG, VMH, KEGG or MetaCyc, so a group may be only a fragment of its pathway.

- Acetoacetyl-ACP + H+ + NADPH <-> (3R)-3-Hydroxyacyl-[acyl-carrier protein] + NADP+ in the cytosol. 3-oxoacyl-[acyl-carrier-protein] reductase (n-C4:0) (EC 1.1.1.100), encoded by WP_029381092.1 or WP_029381498.1 or WP_029384246.1 or WP_029385783.1 or WP_029386870.1 or WP_078648366.1.
- (3R)-3-Hydroxyacyl-[acyl-carrier protein] -> But-2-enoyl-[acyl-carrier protein] + H2O in the cytosol. 3-hydroxyacyl-[acyl-carrier-protein] dehydratase (n-C4:0) (EC 4.2.1.58), no gene assigned.
- But-2-enoyl-[acyl-carrier protein] + H+ + NADH -> Butyryl-ACP (n-C4:0ACP) + NAD+ in the cytosol. Enoyl-[acyl-carrier-protein] reductase (NADH) (n-C4:0) (EC 2.3.1.-), encoded by WP_029387149.1.
- Butyryl-ACP (n-C4:0ACP) + H+ + Malonyl-[acyl-carrier protein] -> 3-Oxohexanoyl-[acyl-carrier protein] + Acyl carrier protein + CO2 in the cytosol. 3-oxoacyl-[acyl-carrier-protein] synthase (n-C6:0) (EC 2.3.1.86), encoded by WP_029381737.1 or WP_029384718.1 or WP_029385943.1 or WP_029386400.1 or WP_029387171.1.
- 3-Oxohexanoyl-[acyl-carrier protein] + H+ + NADPH <-> (R)-3-Hydroxyhexanoyl-[acyl-carrier protein] + NADP+ in the cytosol. 3-oxoacyl-[acyl-carrier-protein] reductase (n-C6:0) (EC 2.3.1.86), encoded by WP_029381092.1 or WP_029381498.1 or WP_029384246.1 or WP_029385783.1 or WP_029386870.1 or WP_078648366.1.
- (R)-3-Hydroxyhexanoyl-[acyl-carrier protein] -> H2O + Trans-Hex-2-enoyl-[acyl-carrier protein] in the cytosol. 3-hydroxyacyl-[acyl-carrier-protein] dehydratase (n-C6:0) (EC 4.2.1.59), no gene assigned.
- H+ + NADH + Trans-Hex-2-enoyl-[acyl-carrier protein] -> Hexanoyl-ACP (n-C6:0ACP) + NAD+ in the cytosol. Enoyl-[acyl-carrier-protein] reductase (NADH) (n-C6:0) (EC 2.3.1.-), encoded by WP_029387149.1.
- H+ + Hexanoyl-ACP (n-C6:0ACP) + Malonyl-[acyl-carrier protein] -> 3-Oxooctanoyl-[acyl-carrier protein] + Acyl carrier protein + CO2 in the cytosol. 3-oxoacyl-[acyl-carrier-protein] synthase (n-C8:0) (EC 2.3.1.86), encoded by WP_029381737.1 or WP_029384718.1 or WP_029385943.1 or WP_029386400.1 or WP_029387171.1.
- 3-Oxooctanoyl-[acyl-carrier protein] + H+ + NADPH <-> (R)-3-Hydroxyoctanoyl-[acyl-carrier protein] + NADP+ in the cytosol. 3-oxoacyl-[acyl-carrier-protein] reductase (n-C8:0) (EC 2.3.1.86), encoded by WP_029381092.1 or WP_029381498.1 or WP_029384246.1 or WP_029385783.1 or WP_029386870.1 or WP_078648366.1.
- (R)-3-Hydroxyoctanoyl-[acyl-carrier protein] -> H2O + Trans-Oct-2-enoyl-[acyl-carrier protein] in the cytosol. 3-hydroxyacyl-[acyl-carrier-protein] dehydratase (n-C8:0) (EC 4.2.1.59), no gene assigned.
- H+ + NADH + Trans-Oct-2-enoyl-[acyl-carrier protein] -> NAD+ + Octanoyl-ACP (n-C8:0ACP) in the cytosol. Enoyl-[acyl-carrier-protein] reductase (NADH) (n-C8:0) (EC 2.3.1.-), encoded by WP_029387149.1.
- H+ + Malonyl-[acyl-carrier protein] + Octanoyl-ACP (n-C8:0ACP) -> 3-Oxodecanoyl-[acyl-carrier protein] + Acyl carrier protein + CO2 in the cytosol. 3-oxoacyl-[acyl-carrier-protein] synthase (n-C10:0) (EC 2.3.1.86), encoded by WP_029381737.1 or WP_029384718.1 or WP_029385943.1 or WP_029386400.1 or WP_029387171.1.
- 3-Oxodecanoyl-[acyl-carrier protein] + H+ + NADPH <-> (R)-3-Hydroxydecanoyl-[acyl-carrier protein] + NADP+ in the cytosol. 3-oxoacyl-[acyl-carrier-protein] reductase (n-C10:0) (EC 2.3.1.86), encoded by WP_029381092.1 or WP_029381498.1 or WP_029384246.1 or WP_029385783.1 or WP_029386870.1 or WP_078648366.1.
- (R)-3-Hydroxydecanoyl-[acyl-carrier protein] -> H2O + Trans-Dec-2-enoyl-[acyl-carrier protein] in the cytosol. 3-hydroxyacyl-[acyl-carrier-protein] dehydratase (n-C10:0) (EC 4.2.1.59), no gene assigned.
- H+ + NADH + Trans-Dec-2-enoyl-[acyl-carrier protein] -> Decanoyl-ACP (n-C10:0ACP) + NAD+ in the cytosol. Enoyl-[acyl-carrier-protein] reductase (NADH) (n-C10:0) (EC 2.3.1.-), encoded by WP_029387149.1.
- Decanoyl-ACP (n-C10:0ACP) + H+ + Malonyl-[acyl-carrier protein] -> 3-Oxododecanoyl-[acyl-carrier protein] + Acyl carrier protein + CO2 in the cytosol. 3-oxoacyl-[acyl-carrier-protein] synthase (n-C12:0) (EC 2.3.1.86), encoded by WP_029381737.1 or WP_029384718.1 or WP_029385943.1 or WP_029386400.1 or WP_029387171.1.
- 3-Oxododecanoyl-[acyl-carrier protein] + H+ + NADPH <-> (R)-3-Hydroxydodecanoyl-[acyl-carrier protein] + NADP+ in the cytosol. 3-oxoacyl-[acyl-carrier-protein] reductase (n-C12:0) (EC 2.3.1.86), encoded by WP_029381092.1 or WP_029381498.1 or WP_029384246.1 or WP_029385783.1 or WP_029386870.1 or WP_078648366.1.
- (R)-3-Hydroxydodecanoyl-[acyl-carrier protein] -> H2O + Trans-Dodec-2-enoyl-[acyl-carrier protein] in the cytosol. 3-hydroxyacyl-[acyl-carrier-protein] dehydratase (n-C12:0) (EC 4.2.1.59), no gene assigned.
- H+ + NADH + Trans-Dodec-2-enoyl-[acyl-carrier protein] -> Dodecanoyl-ACP (n-C12:0ACP) + NAD+ in the cytosol. Enoyl-[acyl-carrier-protein] reductase (NADH) (n-C12:0) (EC 2.3.1.-), encoded by WP_029387149.1.
- Dodecanoyl-ACP (n-C12:0ACP) + H+ + Malonyl-[acyl-carrier protein] -> 3-Oxotetradecanoyl-[acyl-carrier protein] + Acyl carrier protein + CO2 in the cytosol. 3-oxoacyl-[acyl-carrier-protein] synthase (n-C14:0) (EC 2.3.1.86), encoded by WP_029381737.1 or WP_029384718.1 or WP_029385943.1 or WP_029386400.1 or WP_029387171.1.
- 3-Oxotetradecanoyl-[acyl-carrier protein] + H+ + NADPH <-> (R)-3-Hydroxytetradecanoyl-[acyl-carrier protein] + NADP+ in the cytosol. 3-oxoacyl-[acyl-carrier-protein] reductase (n-C14:0) (EC 2.3.1.86), encoded by WP_029381092.1 or WP_029381498.1 or WP_029384246.1 or WP_029385783.1 or WP_029386870.1 or WP_078648366.1.
- (R)-3-Hydroxytetradecanoyl-[acyl-carrier protein] -> H2O + Trans-Tetradec-2-enoyl-[acyl-carrier protein] in the cytosol. 3-hydroxyacyl-[acyl-carrier-protein] dehydratase (n-C14:0) (EC 4.2.1.59), no gene assigned.
- H+ + NADH + Trans-Tetradec-2-enoyl-[acyl-carrier protein] -> Myristoyl-ACP (n-C14:0ACP) + NAD+ in the cytosol. Enoyl-[acyl-carrier-protein] reductase (NADH) (n-C14:0) (EC 2.3.1.-), encoded by WP_029387149.1.
- H+ + Malonyl-[acyl-carrier protein] + Myristoyl-ACP (n-C14:0ACP) -> 3-Oxohexadecanoyl-[acyl-carrier protein] + Acyl carrier protein + CO2 in the cytosol. 3-oxoacyl-[acyl-carrier-protein] synthase (n-C16:0) (EC 2.3.1.86), encoded by WP_029381737.1 or WP_029384718.1 or WP_029385943.1 or WP_029386400.1 or WP_029387171.1.
- 3-Oxohexadecanoyl-[acyl-carrier protein] + H+ + NADPH <-> R-3-hydroxypalmitoyl-[acyl-carrier protein] + NADP+ in the cytosol. 3-oxoacyl-[acyl-carrier-protein] reductase (n-C16:0) (EC 2.3.1.86), encoded by WP_029381092.1 or WP_029381498.1 or WP_029384246.1 or WP_029385783.1 or WP_029386870.1 or WP_078648366.1.
- R-3-hydroxypalmitoyl-[acyl-carrier protein] -> H2O + Trans-Hexadec-2-enoyl-[acyl-carrier protein] in the cytosol. 3-hydroxyacyl-[acyl-carrier-protein] dehydratase (n-C16:0) (EC 4.2.1.59), no gene assigned.
- H+ + NADH + Trans-Hexadec-2-enoyl-[acyl-carrier protein] -> NAD+ + Palmitoyl-ACP (n-C16:0ACP) in the cytosol. Enoyl-[acyl-carrier-protein] reductase (NADH) (n-C16:0) (EC 1.3.1.9), encoded by WP_029387149.1.
- H+ + Malonyl-[acyl-carrier protein] + Palmitoyl-ACP (n-C16:0ACP) -> 3-Oxooctadecanoyl-[acyl-carrier protein] + Acyl carrier protein + CO2 in the cytosol. 3-oxoacyl-[acyl-carrier-protein] synthase (n-C18:0) (EC 2.3.1.41), encoded by WP_029381737.1 or WP_029384718.1 or WP_029385943.1 or WP_029386400.1 or WP_029387171.1.
- 3-Oxooctadecanoyl-[acyl-carrier protein] + H+ + NADPH <-> (R)-3-Hydroxyoctadecanoyl-[acyl-carrier protein] + NADP+ in the cytosol. 3-oxoacyl-[acyl-carrier-protein] reductase (n-C18:0) (EC 1.1.1.100), encoded by WP_029381092.1 or WP_029381498.1 or WP_029384246.1 or WP_029385783.1 or WP_029386870.1 or WP_078648366.1.
- (R)-3-Hydroxyoctadecanoyl-[acyl-carrier protein] -> H2O + Trans-octadec-2-enoyl-[acyl-carrier protein] in the cytosol. 3-hydroxyacyl-[acyl-carrier-protein] dehydratase (n-C18:0) (EC 4.2.1.61), no gene assigned.
- H+ + NADH + Trans-octadec-2-enoyl-[acyl-carrier protein] -> NAD+ + Octadecanoyl-ACP (n-C18:0ACP) in the cytosol. Enoyl-[acyl-carrier-protein] reductase (NADH) (n-C18:0) (EC 1.3.1.9), encoded by WP_029387149.1.
- Acyl carrier protein + ATP + Tetradecanoate (n-C14:0) -> AMP + Myristoyl-ACP (n-C14:0ACP) + Diphosphate in the cytosol. Acyl-[acyl-carrier-protein] synthetase (n-C14:0) (EC 6.2.1.20), encoded by WP_029386373.1 or WP_049976909.1.
- Acyl carrier protein + ATP + Tetradecenoate (n-C14:1) -> AMP + Diphosphate + Cis-tetradec-7-enoyl-[acyl-carrier protein] (n-C14:1) in the cytosol. Acyl-[acyl-carrier-protein] synthetase  (n-C14:1) (EC 6.2.1.20), encoded by WP_029386373.1 or WP_049976909.1.
- H+ + Malonyl-[acyl-carrier protein] + Cis-tetradec-7-enoyl-[acyl-carrier protein] (n-C14:1) -> 3-oxo-cis-palm-9-eoyl-[acyl-carrier protein] + Acyl carrier protein + CO2 in the cytosol. 3-oxoacyl-[acyl-carrier-protein] synthase (n-C16:1) (EC 2.3.1.41), encoded by WP_029381737.1 or WP_029384718.1 or WP_029385943.1 or WP_029386400.1 or WP_029387171.1.
- 3-oxo-cis-palm-9-eoyl-[acyl-carrier protein] + H+ + NADPH -> (R)-3-hydroxy-cis-palm-9-eoyl-[acyl-carrier protein] + NADP+ in the cytosol. 3-oxoacyl-[acyl-carrier-protein] reductase (n-C16:1) (EC 1.1.1.100), encoded by WP_029381092.1 or WP_029381498.1 or WP_029384246.1 or WP_029385783.1 or WP_029386870.1 or WP_078648366.1.
- (R)-3-hydroxy-cis-palm-9-eoyl-[acyl-carrier protein] -> H2O + Trans-3-cis-9-palmitoleoyl-[acyl-carrier protein] in the cytosol. 3-hydroxyacyl-[acyl-carrier-protein] dehydratase (n-C16:1) (EC 4.2.1.61), no gene assigned.
- H+ + NADH + Trans-3-cis-9-palmitoleoyl-[acyl-carrier protein] -> Cis-hexadec-9-enoyl-[acyl-carrier protein] (n-C16:1) + NAD+ in the cytosol. Enoyl-[acyl-carrier-protein] reductase (NADH) (n-C16:1) (EC 1.3.1.9), encoded by WP_029387149.1.
- H+ + Cis-hexadec-9-enoyl-[acyl-carrier protein] (n-C16:1) + Malonyl-[acyl-carrier protein] -> 3-oxo-cis-vacc-11-enoyl-[acyl-carrier protein] + Acyl carrier protein + CO2 in the cytosol. 3-oxoacyl-[acyl-carrier-protein] synthase (n-C18:1) (EC 2.3.1.179), encoded by WP_029381737.1 or WP_029384718.1 or WP_029385943.1 or WP_029386400.1 or WP_029387171.1.
- 3-oxo-cis-vacc-11-enoyl-[acyl-carrier protein] + H+ + NADPH -> (R)-3-hydroxy-cis-vacc-11-enoyl-[acyl-carrier protein] + NADP+ in the cytosol. 3-oxoacyl-[acyl-carrier-protein] reductase (n-C18:1) (EC 1.1.1.100), encoded by WP_029381092.1 or WP_029381498.1 or WP_029384246.1 or WP_029385783.1 or WP_029386870.1 or WP_078648366.1.
- (R)-3-hydroxy-cis-vacc-11-enoyl-[acyl-carrier protein] -> H2O + Trans-3-cis-11-vacceoyl-[acyl-carrier protein] in the cytosol. 3-hydroxyacyl-[acyl-carrier-protein] dehydratase (n-C18:1) (EC 4.2.1.61), no gene assigned.
- H+ + NADH + Trans-3-cis-11-vacceoyl-[acyl-carrier protein] -> NAD+ + Cis-octadec-11-enoyl-[acyl-carrier protein] (n-C18:1) in the cytosol. Enoyl-[acyl-carrier-protein] reductase (NADH) (n-C18:1) (EC 1.3.1.9), encoded by WP_029387149.1.
- Acyl carrier protein + ATP + Hexadecanoate (n-C16:0) -> AMP + Palmitoyl-ACP (n-C16:0ACP) + Diphosphate in the cytosol. Acyl-[acyl-carrier-protein] synthetase  (n-C16:0) (EC 6.2.1.20), encoded by WP_029386373.1 or WP_049976909.1.
- Acyl carrier protein + ATP + Hexadecenoate (n-C16:1) -> AMP + Cis-hexadec-9-enoyl-[acyl-carrier protein] (n-C16:1) + Diphosphate in the cytosol. Acyl-[acyl-carrier-protein] synthetase  (n-C16:1), encoded by WP_029386373.1 or WP_049976909.1.
- Acyl carrier protein + ATP + Octadecenoate (n-C18:1) -> AMP + Cis-octadec-11-enoyl-[acyl-carrier protein] (n-C18:1) + Diphosphate in the cytosol. Acyl-[acyl-carrier-protein] synthetase  (n-C18:1), encoded by WP_029386373.1 or WP_049976909.1.
- Acyl carrier protein + ATP + Octadecanoate (n-C18:0) -> AMP + Octadecanoyl-ACP (n-C18:0ACP) + Diphosphate in the cytosol. Acyl-[acyl-carrier-protein] synthetase  (n-C18:0) (EC 6.2.1.20), encoded by WP_029386373.1 or WP_049976909.1.
- Acyl carrier protein + ATP + Dodecanoate (n-C12:0) -> AMP + Dodecanoyl-ACP (n-C12:0ACP) + Diphosphate in the cytosol. Acyl-[acyl-carrier-protein] synthetase  (n-C12:0) (EC 6.2.1.), encoded by WP_029386373.1 or WP_049976909.1.
- Acyl carrier protein + ATP + Decanoate (n-C10:0) -> AMP + Decanoyl-ACP (n-C10:0ACP) + Diphosphate in the cytosol. Acyl-[acyl-carrier-protein] synthetase  (n-C10:0) (EC 6.2.1.20), encoded by WP_029386373.1 or WP_049976909.1.
- Acyl carrier protein + ATP + Octanoate (n-C8:0) -> AMP + Octanoyl-ACP (n-C8:0ACP) + Diphosphate in the cytosol. Acyl-[acyl-carrier-protein] synthetase  (n-C8:0) (EC 6.2.1.), encoded by WP_029386373.1 or WP_049976909.1.
- Trans-Dec-2-enoyl-[acyl-carrier protein] <-> Cis-dec-3-enoyl-[acyl-carrier protein] (n-C10:1) in the cytosol. Trans-2-decenoyl-ACP isomerase, no gene assigned.
- Cis-dec-3-enoyl-[acyl-carrier protein] (n-C10:1) + H+ + Malonyl-[acyl-carrier protein] -> 3-oxo-cis-dodec-5-enoyl-[acyl-carrier protein] + Acyl carrier protein + CO2 in the cytosol. 3-oxoacyl-[acyl-carrier-protein] synthase (n-C12:1) (EC 2.3.1.41), encoded by WP_029381737.1 or WP_029384718.1 or WP_029385943.1 or WP_029386400.1 or WP_029387171.1.
- 3-oxo-cis-dodec-5-enoyl-[acyl-carrier protein] + H+ + NADPH -> (R)-3-hydroxy-cis-dodec-5-enoyl-[acyl-carrier protein] + NADP+ in the cytosol. 3-oxoacyl-[acyl-carrier-protein] reductase (n-C12:1) (EC 1.1.1.100), encoded by WP_029381092.1 or WP_029381498.1 or WP_029384246.1 or WP_029385783.1 or WP_029386870.1 or WP_078648366.1.
- (R)-3-hydroxy-cis-dodec-5-enoyl-[acyl-carrier protein] -> H2O + Trans-3-cis-5-dodecenoyl-[acyl-carrier protein] in the cytosol. 3-hydroxyacyl-[acyl-carrier-protein] dehydratase (n-C12:1) (EC 4.2.1.61), no gene assigned.
- H+ + NADH + Trans-3-cis-5-dodecenoyl-[acyl-carrier protein] -> Cis-dodec-5-enoyl-[acyl-carrier protein] (n-C12:1) + NAD+ in the cytosol. Enoyl-[acyl-carrier-protein] reductase (NADH) (n-C12:1) (EC 1.3.1.9), encoded by WP_029387149.1.
- Cis-dodec-5-enoyl-[acyl-carrier protein] (n-C12:1) + H+ + Malonyl-[acyl-carrier protein] -> 3-oxo-cis-myristol-7-eoyl-[acyl-carrier protein] + Acyl carrier protein + CO2 in the cytosol. 3-oxoacyl-[acyl-carrier-protein] synthase (n-C14:1) (EC 2.3.1.41), encoded by WP_029381737.1 or WP_029384718.1 or WP_029385943.1 or WP_029386400.1 or WP_029387171.1.
- 3-oxo-cis-myristol-7-eoyl-[acyl-carrier protein] + H+ + NADPH -> (R)-3-hydroxy-cis-myristol-7-eoyl-[acyl-carrier protein] + NADP+ in the cytosol. 3-oxoacyl-[acyl-carrier-protein] reductase (n-C14:1) (EC 1.1.1.100), encoded by WP_029381092.1 or WP_029381498.1 or WP_029384246.1 or WP_029385783.1 or WP_029386870.1 or WP_078648366.1.
- (R)-3-hydroxy-cis-myristol-7-eoyl-[acyl-carrier protein] -> H2O + Trans-3-cis-7-myristoleoyl-[acyl-carrier protein] in the cytosol. 3-hydroxyacyl-[acyl-carrier-protein] dehydratase (n-C14:1) (EC 4.2.1.61), no gene assigned.
- H+ + NADH + Trans-3-cis-7-myristoleoyl-[acyl-carrier protein] -> NAD+ + Cis-tetradec-7-enoyl-[acyl-carrier protein] (n-C14:1) in the cytosol. Enoyl-[acyl-carrier-protein] reductase (NADH) (n-C14:1) (EC 1.3.1.9), encoded by WP_029387149.1.
- 2 D-Alanine + ATP <-> ADP + D-Alanyl-D-alanine + H+ + Phosphate in the cytosol. D-alanine-D-alanine ligase (reversible) (EC 6.3.2.4), encoded by WP_029384517.1 or WP_049976723.1.
- D-Alanyl-D-alanine + ATP + UDP-N-acetylmuramoyl-L-alanyl-D-gamma-glutamyl-meso-2,6-diaminopimelate -> ADP + H+ + Phosphate + UDP-N-acetylmuramoyl-L-alanyl-D-glutamyl-meso-2,6-diaminopimeloyl-D-alanyl-D-alanine in the cytosol. UDP-N-acetylmuramoyl-L-alanyl-D-glutamyl-meso-2,6-diaminopimeloyl-D-alanyl-D-alanine synthetase (EC 6.3.2.10), encoded by WP_029386499.1.
- Undecaprenyl phosphate + UDP-N-acetylmuramoyl-L-alanyl-D-glutamyl-meso-2,6-diaminopimeloyl-D-alanyl-D-alanine -> Undecaprenyl-diphospho-N-acetylmuramoyl-L-alanyl-D-glutamyl-meso-2,6-diaminopimeloyl-D-alanyl-D-alanine + UMP in the cytosol. Phospho-N-acetylmuramoyl-pentapeptide-transferase (meso-2,6-diaminopimelate) (EC 2.7.8.13), encoded by WP_029386498.1.
- UDP-N-acetyl-D-glucosamine + Undecaprenyl-diphospho-N-acetylmuramoyl-L-alanyl-D-glutamyl-meso-2,6-diaminopimeloyl-D-alanyl-D-alanine -> H+ + Undecaprenyl-diphospho-N-acetylmuramoyl-(N-acetylglucosamine)-L-ala-D-glu-meso-2,6-diaminopimeloyl-D-ala-D-ala + UDP in the cytosol. UDP-N-acetylglucosamine-N-acetylmuramyl-(pentapeptide)pyrophosphoryl-undecaprenol N-acetylglucosamine transferase (EC 2.4.1.227), encoded by WP_029386495.1 or WP_047122201.1.
- Undecaprenyl-diphospho-N-acetylmuramoyl-(N-acetylglucosamine)-L-ala-D-glu-meso-2,6-diaminopimeloyl-D-ala-D-ala [cytosol] <-> Undecaprenyl-diphospho-N-acetylmuramoyl-(N-acetylglucosamine)-L-ala-D-glu-meso-2,6-diaminopimeloyl-D-ala-D-ala [extracellular space]. PBP substrate translocator, encoded by WP_099053723.1.
- Two linked disacharide pentapeptide murein units (uncrosslinked, middle of chain) + Undecaprenyl-diphospho-N-acetylmuramoyl-(N-acetylglucosamine)-L-ala-D-glu-meso-2,6-diaminopimeloyl-D-ala-D-ala -> H+ + Three linked disacharide pentapeptide murein units (uncrosslinked, middle of chain) + Undecaprenyl diphosphate in the extracellular space. Murein polymerizing transglycosylase 2 (three linked units), encoded by WP_047121865.1.
- Three linked disacharide pentapeptide murein units (uncrosslinked, middle of chain) -> 2 D-Alanine + Three disacharide linked murein units (pentapeptide crosslinked tetrapeptide (A2pm->D-ala) tetrapeptide corsslinked tetrapeptide (A2pm->D-ala)) (middle of chain) in the extracellular space. Murein crosslinking transpeptidase 1A:(A2pm->D-ala) (periplasm), encoded by WP_047121865.1.
- H2O + Three disacharide linked murein units (pentapeptide crosslinked tetrapeptide (A2pm->D-ala) tetrapeptide corsslinked tetrapeptide (A2pm->D-ala)) (middle of chain) -> D-Alanine + Three disacharide linked murein units (tetrapeptide crosslinked tetrapeptide (A2pm->D-ala) & tetrapeptide corsslinked tetrapeptide (A2pm->D-ala)) (middle of chain) in the extracellular space. Murein D,D-carboxypeptidase (murein5px4px4p) (periplasm) (EC 3.4.16.4), encoded by WP_029381528.1.
- 2 Undecaprenyl-diphospho-N-acetylmuramoyl-(N-acetylglucosamine)-L-ala-D-glu-meso-2,6-diaminopimeloyl-D-ala-D-ala -> 2 H+ + Two linked disacharide pentapeptide murein units (uncrosslinked, middle of chain) + 2 Undecaprenyl diphosphate in the extracellular space. Murein polymerizing transglycosylase, encoded by WP_047121865.1.
- Two linked disacharide pentapeptide murein units (uncrosslinked, middle of chain) -> D-Alanine + Two disacharide linked murein units, pentapeptide crosslinked tetrapeptide (A2pm->D-ala) (middle of chain) in the extracellular space. Murein crosslinking transpeptidase 1A:(A2pm->D-ala) (periplasm), encoded by WP_047121865.1.
- H2O + Two disacharide linked murein units, pentapeptide crosslinked tetrapeptide (A2pm->D-ala) (middle of chain) -> D-Alanine + Two disacharide linked murein units, tetrapeptide corsslinked tetrapeptide (A2pm->D-ala) (middle of chain) in the extracellular space. Murein D,D-carboxypeptidase (murein5px4p) (periplasm) (EC 3.4.16.4), encoded by WP_029381528.1.
- Two linked disacharide pentapeptide murein units (uncrosslinked, middle of chain) -> D-Alanyl-D-alanine + Two disacharide linked murein units, pentapeptide corsslinked tripeptide (A2pm->A2pm) (middle of chain) in the extracellular space. Murein crosslinking transpeptidase 1B:(A2pm->A2pm) (periplasm), encoded by WP_047121865.1.
- H2O + Two linked disacharide pentapeptide murein units (uncrosslinked, middle of chain) -> D-Alanine + Two linked disacharide pentapeptide and tetrapeptide murein units (uncrosslinked, middle of chain) in the extracellular space. Murein D,D-carboxypeptidase (murein5p5p) (periplasm) (EC 3.4.16.4), encoded by WP_029381528.1.
- H2O + Two linked disacharide pentapeptide and tetrapeptide murein units (uncrosslinked, middle of chain) -> D-Alanine + Two linked disacharide tetrapeptide murein units (uncrosslinked, middle of chain) in the extracellular space. Murein D,D-carboxypeptidase (murein5p4p) (periplasm) (EC 3.4.16.4), encoded by WP_029381528.1.
- Ethanolamine -> Acetaldehyde + Ammonium in the cytosol. Ethanolamine ammonia-lyase (EC 4.3.1.7), no gene assigned.
- ATP [cytosol] + CoA [cytosol] + Decanoate (n-C10:0) [periplasm] + H+ [periplasm] -> AMP [cytosol] + Decanoyl-CoA (n-C10:0CoA) [cytosol] + H+ [cytosol] + Diphosphate [cytosol]. Fatty-acid-CoA ligase (decanoate transport via vectoral Co-A coupling), encoded by WP_029384326.1 or WP_029384446.1 or WP_029385740.1 or WP_029386373.1 or WP_029386882.1 or WP_029387133.1 or WP_029387276.1.
- Decanoyl-CoA (n-C10:0CoA) + H2O -> CoA + Decanoate (n-C10:0) + H+ in the cytosol. Fatty-acid-CoA thioesterase (decanoate) (EC 3.1.2.2), encoded by WP_029382111.1.
- ATP [cytosol] + CoA [cytosol] + Dodecanoate (n-C12:0) [periplasm] + H+ [periplasm] -> AMP [cytosol] + Dodecanoyl-CoA (n-C12:0CoA) [cytosol] + H+ [cytosol] + Diphosphate [cytosol]. Fatty-acid-CoA ligase (dodecanoate transport via vectoral Co-A coupling), encoded by WP_029384326.1 or WP_029384446.1 or WP_029385740.1 or WP_029386373.1 or WP_029386882.1 or WP_029387133.1 or WP_029387276.1.
- Dodecanoyl-CoA (n-C12:0CoA) + H2O -> CoA + Dodecanoate (n-C12:0) + H+ in the cytosol. Fatty-acid-CoA thioesterase (dodecanoate) (EC 3.1.2.2), encoded by WP_029382111.1.
- ATP [cytosol] + CoA [cytosol] + H+ [periplasm] + Tetradecanoate (n-C14:0) [periplasm] -> AMP [cytosol] + H+ [cytosol] + Diphosphate [cytosol] + Tetradecanoyl-CoA (n-C14:0CoA) [cytosol]. Fatty-acid-CoA ligase (tetradecanoate transport via vectoral Co-A coupling), encoded by WP_029384326.1 or WP_029384446.1 or WP_029385740.1 or WP_029386373.1 or WP_029386882.1 or WP_029387133.1 or WP_029387276.1.
- H2O + Tetradecanoyl-CoA (n-C14:0CoA) -> CoA + H+ + Tetradecanoate (n-C14:0) in the cytosol. Fatty-acid-CoA thioesterase (tetradecanoate) (EC 3.1.2.2), encoded by WP_029382111.1 or WP_029383759.1.
- ATP [cytosol] + CoA [cytosol] + H+ [periplasm] + Tetradecenoate (n-C14:1) [periplasm] -> AMP [cytosol] + H+ [cytosol] + Diphosphate [cytosol] + Tetradecenoyl-CoA (n-C14:1CoA) [cytosol]. Fatty-acid-CoA ligase (tetradecenoate transport via vectoral Co-A coupling), encoded by WP_029384326.1 or WP_029384446.1 or WP_029385740.1 or WP_029386373.1 or WP_029386882.1 or WP_029387133.1 or WP_029387276.1.
- H2O + Tetradecenoyl-CoA (n-C14:1CoA) -> CoA + H+ + Tetradecenoate (n-C14:1) in the cytosol. Fatty-acid-CoA thioesterase (tetradecenoate), encoded by WP_029382111.1.
- ATP [cytosol] + CoA [cytosol] + H+ [periplasm] + Hexadecanoate (n-C16:0) [periplasm] -> AMP [cytosol] + H+ [cytosol] + Palmitoyl-CoA (n-C16:0CoA) [cytosol] + Diphosphate [cytosol]. Fatty-acid-CoA ligase (hexadecanoate transport via vectoral Co-A coupling), encoded by WP_029384326.1 or WP_029384446.1 or WP_029385740.1 or WP_029386373.1 or WP_029386882.1 or WP_029387133.1 or WP_029387276.1.
- H2O + Palmitoyl-CoA (n-C16:0CoA) -> CoA + H+ + Hexadecanoate (n-C16:0) in the cytosol. Fatty-acid-CoA thioesterase (hexadecanoate) (EC 3.1.2.22), encoded by WP_029382111.1 or WP_029383759.1.
- ATP [cytosol] + CoA [cytosol] + H+ [periplasm] + Hexadecenoate (n-C16:1) [periplasm] -> AMP [cytosol] + H+ [cytosol] + Hexadecenoyl-CoA (n-C16:1CoA) [cytosol] + Diphosphate [cytosol]. Fatty-acid-CoA ligase (hexadecenoate transport via vectoral Co-A coupling), encoded by WP_029384326.1 or WP_029384446.1 or WP_029385740.1 or WP_029386373.1 or WP_029386882.1 or WP_029387133.1 or WP_029387276.1.
- H2O + Hexadecenoyl-CoA (n-C16:1CoA) -> CoA + H+ + Hexadecenoate (n-C16:1) in the cytosol. Fatty-acid-CoA thioesterase (hexadecenoate), encoded by WP_029382111.1 or WP_029383759.1.
- ATP [cytosol] + CoA [cytosol] + H+ [periplasm] + Octadecanoate (n-C18:0) [periplasm] -> AMP [cytosol] + H+ [cytosol] + Diphosphate [cytosol] + Stearoyl-CoA (n-C18:0CoA) [cytosol]. Fatty-acid-CoA ligase (octadecanoate transport via vectoral Co-A coupling), encoded by WP_029384326.1 or WP_029384446.1 or WP_029385740.1 or WP_029386373.1 or WP_029386882.1 or WP_029387133.1 or WP_029387276.1.
- H2O + Stearoyl-CoA (n-C18:0CoA) -> CoA + H+ + Octadecanoate (n-C18:0) in the cytosol. Fatty-acid-CoA thioesterase (octadecanoate) (EC 3.1.2.2), encoded by WP_029382111.1.
- ATP [cytosol] + CoA [cytosol] + H+ [periplasm] + Octadecenoate (n-C18:1) [periplasm] -> AMP [cytosol] + H+ [cytosol] + Octadecenoyl-CoA (n-C18:1CoA) [cytosol] + Diphosphate [cytosol]. Fatty-acid-CoA ligase (octadecenoate transport via vectoral Co-A coupling), encoded by WP_029384326.1 or WP_029384446.1 or WP_029385740.1 or WP_029386373.1 or WP_029386882.1 or WP_029387133.1 or WP_029387276.1.
- H2O + Octadecenoyl-CoA (n-C18:1CoA) -> CoA + H+ + Octadecenoate (n-C18:1) in the cytosol. Fatty-acid-CoA thioesterase (octadecenoate), encoded by WP_029382111.1.
- ATP [cytosol] + CoA [cytosol] + H+ [periplasm] + Hexanoate (n-C6:0) [periplasm] -> AMP [cytosol] + H+ [cytosol] + Hexanoyl-CoA (n-C6:0CoA) [cytosol] + Diphosphate [cytosol]. Fatty-acid-CoA ligase (hexanoate transport via vectoral Co-A coupling), encoded by WP_029384326.1 or WP_029384446.1 or WP_029385740.1 or WP_029386373.1 or WP_029386882.1 or WP_029387133.1 or WP_029387276.1.
- H2O + Hexanoyl-CoA (n-C6:0CoA) -> CoA + H+ + Hexanoate (n-C6:0) in the cytosol. Fatty-acid-CoA thioesterase (hexanoate), encoded by WP_029382111.1.
- ATP [cytosol] + CoA [cytosol] + H+ [periplasm] + Octanoate (n-C8:0) [periplasm] -> AMP [cytosol] + H+ [cytosol] + Octanoyl-CoA (n-C8:0CoA) [cytosol] + Diphosphate [cytosol]. Fatty-acid-CoA ligase (octanoate transport via vectoral Co-A coupling), encoded by WP_029384326.1 or WP_029384446.1 or WP_029385740.1 or WP_029386373.1 or WP_029386882.1 or WP_029387133.1 or WP_029387276.1.
- H2O + Octanoyl-CoA (n-C8:0CoA) -> CoA + H+ + Octanoate (n-C8:0) in the cytosol. Fatty-acid-CoA thioesterase (octanoate), encoded by WP_029382111.1.
- Acetyl-CoA + D-Glucosamine 1-phosphate -> N-Acetyl-D-glucosamine 1-phosphate + CoA + H+ in the cytosol. Glucosamine-1-phosphate N-acetyltransferase (EC 2.3.1.157), encoded by WP_029381550.1.
- N-Acetyl-D-glucosamine 1-phosphate + H+ + UTP -> Diphosphate + UDP-N-acetyl-D-glucosamine in the cytosol. UDP-N-acetylglucosamine diphosphorylase (EC 2.7.7.23), encoded by WP_029381550.1.
- Phosphoenolpyruvate + UDP-N-acetyl-D-glucosamine -> Phosphate + UDP-N-acetyl-3-O-(1-carboxyvinyl)-D-glucosamine in the cytosol. UDP-N-acetylglucosamine 1-carboxyvinyltransferase (EC 2.5.1.7), encoded by WP_029382096.1 or WP_029382480.1.
- H+ + NADPH + UDP-N-acetyl-3-O-(1-carboxyvinyl)-D-glucosamine -> NADP+ + UDP-N-acetylmuramate in the cytosol. UDP-N-acetylenolpyruvoylglucosamine reductase (EC 1.3.1.98), encoded by WP_029383645.1.
- L-Alanine + ATP + UDP-N-acetylmuramate -> ADP + H+ + Phosphate + UDP-N-acetylmuramoyl-L-alanine in the cytosol. UDP-N-acetylmuramoyl-L-alanine synthetase (EC 6.3.2.8), encoded by WP_029387640.1.
- ATP + D-Glutamate + UDP-N-acetylmuramoyl-L-alanine -> ADP + H+ + Phosphate + UDP-N-acetylmuramoyl-L-alanyl-D-glutamate in the cytosol. UDP-N-acetylmuramoyl-L-alanyl-D-glutamate synthetase (EC 6.3.2.9), encoded by WP_029386497.1.
- Meso-2,6-Diaminoheptanedioate + ATP + UDP-N-acetylmuramoyl-L-alanyl-D-glutamate -> ADP + H+ + Phosphate + UDP-N-acetylmuramoyl-L-alanyl-D-gamma-glutamyl-meso-2,6-diaminopimelate in the cytosol. UDP-N-acetylmuramoyl-L-alanyl-D-glutamyl-meso-2,6-diaminopimelate synthetase (EC 6.3.2.13), encoded by WP_029386500.1 or WP_029386665.1.
- CTP + D-Glucose 1-phosphate + H+ <-> Diphosphate + CDP-glucose in the cytosol. Alpha-D-glucose cytidylyltransferase (EC 2.7.7.33), no gene assigned.
- CDP-glucose -> H2O + CDP-4-dehydro-6-deoxy-D-glucose in the cytosol. CDP glucose 4 6 dehydratase (EC 4.2.1.45), no gene assigned.
- H+ + NADH + CDP-4-dehydro-6-deoxy-D-glucose -> H2O + NAD+ + CDP-4-dehydro-3-6-dideoxy-D-glucose in the cytosol. CDP 4 dehydro 6 deoxyglucose reductase, no gene assigned.
- H+ + NADH + CDP-4-dehydro-3-6-dideoxy-D-glucose -> NAD+ + CDP-abequose in the cytosol. CDP abequose synthase, no gene assigned.
- CDP-abequose + Undecaprenyl diphosphate galactose-rhamnose-mannose -> CDP + H+ + Undecaprenyl diphosphate galactose-rhamnose-mannose-abequose in the cytosol. Abequosyl transferase, no gene assigned.
- Acetyl-CoA + Undecaprenyl diphosphate galactose-rhamnose-mannose-abequose -> CoA + Undecaprenyl diphosphate galactose-rhamnose-mannose-abequose-acetyl in the cytosol. O-antigen Acetyl-Transferase, no gene assigned.
- DTTP + D-Glucose 1-phosphate + H+ -> DTDPglucose + Diphosphate in the cytosol. Glucose-1-phosphate thymidylyltransferase (EC 2.7.7.24), encoded by WP_029382862.1.
- DTDPglucose -> DTDP-4-dehydro-6-deoxy-D-glucose + H2O in the cytosol. DTDPglucose 4,6-dehydratase (EC 4.2.1.46), encoded by WP_029383259.1 or WP_029384801.1 or WP_047122105.1.
- DTDP-4-dehydro-6-deoxy-D-glucose -> DTDP-4-dehydro-6-deoxy-L-mannose in the cytosol. DTDP-4-dehydrorhamnose 3,5-epimerase (EC 5.1.3.13), encoded by WP_047121544.1.
- DTDP-4-dehydro-6-deoxy-L-mannose + H+ + NADPH -> DTDP-L-rhamnose + NADP+ in the cytosol. DTDP-4-dehydrorhamnose reductase (EC 1.1.1.133), no gene assigned.
- DTDP-L-rhamnose + Undecaprenyl diphosphate galactose -> DTDP + H+ + Undecaprenyl diphosphate galactose-rhamnose in the cytosol. Rhamnosyl transferase, no gene assigned.
- GDP-D-mannose + Undecaprenyl diphosphate galactose-rhamnose -> GDP + H+ + Undecaprenyl diphosphate galactose-rhamnose-mannose in the cytosol. Mannosyl transferase, no gene assigned.
- D-Glucose 1-phosphate + H+ + UTP -> Diphosphate + UDPglucose in the cytosol. UTP-glucose-1-phosphate uridylyltransferase (irreversible) (EC 2.7.7.9), encoded by WP_029383491.1 or WP_047121570.1.
- H2O + 2 NAD+ + UDPglucose -> 3 H+ + 2 NADH + UDP-D-glucuronate in the cytosol. UDPglucose 6-dehydrogenase (EC 1.1.1.22), encoded by WP_029382147.1 or WP_029383765.1 or WP_078648251.1.
- D-Fructose 6-phosphate + L-Glutamine -> D-Glucosamine 6-phosphate + L-Glutamate in the cytosol. Glutamine-fructose-6-phosphate transaminase (EC 2.6.1.16), encoded by WP_029381253.1 or WP_029382127.1 or WP_029383206.1.
- D-Glucosamine 1-phosphate <-> D-Glucosamine 6-phosphate in the cytosol. Phosphoglucosamine mutase (EC 5.4.2.10), no gene assigned.
- D-Glutamate <-> L-Glutamate in the cytosol. Glutamate racemase (EC 5.1.1.3), encoded by WP_099053840.1.
- H2O + Two linked disacharide pentapeptide and tripeptide murein units (uncrosslinked, middle of chain) -> D-Alanine + Two linked disacharide tetrapeptide and tripeptide murein units (uncrosslinked, middle of chain) in the extracellular space. Murein D,D-carboxypeptidase (murein5p3p) (periplasm) (EC 3.4.16.4), encoded by WP_029381528.1.
- H2O + 1D-myo-Inositol 1-phosphate -> Myo-Inositol + Phosphate in the cytosol. Myo-inositol 1-phosphatase (EC 3.1.3.25), encoded by WP_029382375.1 or WP_029383178.1 or WP_029385635.1 or WP_079164066.1.
- H2O + Undecaprenyl diphosphate -> H+ + Phosphate + Undecaprenyl phosphate in the cytosol. Undecaprenyl-diphosphatase, encoded by WP_029382176.1 or WP_029383551.1.
- 2 H+ + Undecaprenyl phosphate + UDPgalactose -> UMP + Undecaprenyl diphosphate galactose in the cytosol. Undecaprenol-phosphate galactosephosphotransferase, no gene assigned.
- GDP-D-mannose + H2O -> GMP + 2 H+ + D-Mannose 1-phosphate in the cytosol. GDP-mannose phyrophosphatase (EC 3.6.1.21), encoded by WP_029383932.1.
- GDP + H+ + D-Mannose 1-phosphate -> GDP-D-mannose + Phosphate in the cytosol. Mannose-1-phosphate guanylyltransferase (GDP) (EC 2.7.7.22), encoded by WP_029383258.1 or WP_029384341.1.